Glycolysis in Buchnera aphidicola (Schlechtendalia chinensis)

Class: Carbohydrate degradation. Proteins placed by automatic annotation (unreviewed entries).

Sub-pathway: D-glyceraldehyde 3-phosphate and glycerone phosphate from D-glucose
Step 2 of 4: glucose-6-phosphate isomerase (EC 5.3.1.9). Genes: pgi (XW81_02650, A0A172WEC1)
  alpha-D-glucose 6-phosphate = beta-D-fructose 6-phosphate [RHEA:11816]
Step 3 of 4: 6-phosphofructokinase (EC 2.7.1.11). Genes: pfkA (XW81_01415, A0A172WDK7)
  beta-D-fructose 6-phosphate + ATP = beta-D-fructose 1,6-bisphosphate + ADP + H(+) [RHEA:16109]
Step 4 of 4: fructose-bisphosphate aldolase (EC 4.1.2.13). Genes: XW81_02050 (A0A172WDV8)
  beta-D-fructose 1,6-bisphosphate = D-glyceraldehyde 3-phosphate + dihydroxyacetone phosphate [RHEA:14729]

Sub-pathway: D-glyceraldehyde 3-phosphate from glycerone phosphate
Step 1 of 1: triose-phosphate isomerase (EC 5.3.1.1). Genes: tpiA (XW81_01425, A0A172WDL7)
  D-glyceraldehyde 3-phosphate = dihydroxyacetone phosphate [RHEA:18585]

Sub-pathway: pyruvate from D-glyceraldehyde 3-phosphate
Step 2 of 5: phosphoglycerate kinase (EC 2.7.2.3). Genes: pgk (XW81_02045, A0A172WE18)
  (2R)-3-phosphoglycerate + ATP = (2R)-3-phospho-glyceroyl phosphate + ADP [RHEA:14801]
Step 3 of 5: phosphoglycerate mutase (2,3-diphosphoglycerate-dependent) (EC 5.4.2.11); phosphoglycerate mutase (2,3-diphosphoglycerate-independent) (EC 5.4.2.12). Genes: gpmA (XW81_01410, A0A172WDP6)
  (2R)-2-phosphoglycerate = (2R)-3-phosphoglycerate [RHEA:15901]
Step 4 of 5: phosphopyruvate hydratase (EC 4.2.1.11). Genes: eno (XW81_01920, A0A172WEB0)
  (2R)-2-phosphoglycerate = phosphoenolpyruvate + H2O [RHEA:10164]
Step 5 of 5: pyruvate kinase (EC 2.7.1.40). Genes: XW81_01485 (A0A172WDR8)
  pyruvate + ATP = phosphoenolpyruvate + ADP + H(+) [RHEA:18157]
